Thiamine diphosphate biosynthesis in Aeromicrobium endophyticum

Class: Cofactor biosynthesis. Proteins placed by automatic annotation (unreviewed entries).

Sub-pathway: 4-amino-2-methyl-5-diphosphomethylpyrimidine from 5-amino-1-(5-phospho-D-ribosyl)imidazole
Step 2 of 3: hydroxymethylpyrimidine kinase (EC 2.7.1.49); phosphooxymethylpyrimidine kinase (EC 2.7.4.7). Genes: thiD (DX116_10870, A0A371P4Y1)
  4-amino-5-hydroxymethyl-2-methylpyrimidine + ATP = 4-amino-2-methyl-5-(phosphooxymethyl)pyrimidine + ADP + H(+) [RHEA:23096]
  4-amino-2-methyl-5-(phosphooxymethyl)pyrimidine + ATP = 4-amino-2-methyl-5-(diphosphooxymethyl)pyrimidine + ADP [RHEA:19893]

Sub-pathway: 4-methyl-5-(2-phosphoethyl)-thiazole from 5-(2-hydroxyethyl)-4-methylthiazole
Step 1 of 1: hydroxyethylthiazole kinase (EC 2.7.1.50). Genes: thiM (DX116_10860, A0A371P184)
  5-(2-hydroxyethyl)-4-methylthiazole + ATP = 4-methyl-5-(2-phosphooxyethyl)-thiazole + ADP + H(+) [RHEA:24212]

Sub-pathway: thiamine phosphate from 4-amino-2-methyl-5-diphosphomethylpyrimidine and 4-methyl-5-(2-phosphoethyl)-thiazole
Step 1 of 1: thiamine phosphate synthase (EC 2.5.1.3). Genes: thiE (DX116_10865, A0A371P261)
  2-[(2R,5Z)-2-carboxy-4-methylthiazol-5(2H)-ylidene]ethyl phosphate + 4-amino-2-methyl-5-(diphosphooxymethyl)pyrimidine + 2 H(+) = thiamine phosphate + CO2 + diphosphate [RHEA:47844]
  2-(2-carboxy-4-methylthiazol-5-yl)ethyl phosphate + 4-amino-2-methyl-5-(diphosphooxymethyl)pyrimidine + 2 H(+) = thiamine phosphate + CO2 + diphosphate [RHEA:47848]
  4-methyl-5-(2-phosphooxyethyl)-thiazole + 4-amino-2-methyl-5-(diphosphooxymethyl)pyrimidine + H(+) = thiamine phosphate + diphosphate [RHEA:22328]

Sub-pathway: thiamine diphosphate from thiamine phosphate
Step 1 of 1: thiamine-phosphate kinase (EC 2.7.4.16). Genes: thiL (DX116_15810, A0A371P3R3)
  thiamine phosphate + ATP = thiamine diphosphate + ADP [RHEA:15913]
